Organism: Chlamydomonas reinhardtii
Source: MapMan bin assignment (PLAZA 5.0)

Genes assigned to this bin (1):
- CHLRE_14g617900v5 (ribosomal protein L35)

MapMan bin: Protein biosynthesis > ribosome biogenesis > large ribosomal subunit (LSU) > LSU proteome > component RPL35
Identifier: 17.1.2.1.35
Parent bin: Protein biosynthesis > ribosome biogenesis > large ribosomal subunit (LSU) > LSU proteome
